UDP-N-acetyl-alpha-D-glucosamine biosynthesis in Kiloniella litopenaei

Class: Nucleotide-sugar biosynthesis. Proteins placed by automatic annotation (unreviewed entries).

Sub-pathway: UDP-N-acetyl-alpha-D-glucosamine from N-acetyl-alpha-D-glucosamine 1-phosphate
Step 1 of 1: UDP-N-acetylglucosamine diphosphorylase (EC 2.7.7.23); glucosamine-1-phosphate N-acetyltransferase (EC 2.3.1.157). Genes: glmU (WH95_13445, A0A0M2R471)
  N-acetyl-alpha-D-glucosamine 1-phosphate + UTP + H(+) = UDP-N-acetyl-alpha-D-glucosamine + diphosphate [RHEA:13509]
  alpha-D-glucosamine 1-phosphate + acetyl-CoA = N-acetyl-alpha-D-glucosamine 1-phosphate + CoA + H(+) [RHEA:13725]
